Pathway: Carotenoid biosynthesis - Acidovorax ebreus
KEGG pathway dia00906
Organism: Acidovorax ebreus (Prokaryotes > Bacteria > Betaproteobacteria > Diaphorobacter)
Projected from a reference pathway through KEGG orthologs, so not all of it need apply to this organism.
Class: Metabolism > Metabolism of terpenoids and polyketides

[Reactions]
- Geranylgeranyl diphosphate => Prephytoene diphosphate. 2 Geranylgeranyl diphosphate <=> Diphosphate + Prephytoene diphosphate (R02065, EC 2.5.1.32). Catalysed by 15-cis-phytoene synthase: Dtpsy_1121.
- Prephytoene diphosphate => 15-cis-Phytoene. Prephytoene diphosphate <=> Diphosphate + 15-cis-Phytoene (R04218, EC 2.5.1.32). Catalysed by 15-cis-phytoene synthase: Dtpsy_1121.
- Prephytoene diphosphate => 15-cis-Phytoene. Prephytoene diphosphate <=> all-trans-Phytoene + Diphosphate (R07270, EC 2.5.1.32). Catalysed by 15-cis-phytoene synthase: Dtpsy_1121.

[Compounds on the reference map, across all species]
Geranylgeranyl diphosphate; trans,trans-Farnesyl diphosphate; beta-Carotene; Prephytoene diphosphate; Presqualene diphosphate; all-trans-Phytoene; all-trans-Phytofluene; 15-cis-Phytoene; all-trans-zeta-Carotene; all-trans-Neurosporene; Lycopene; alpha-Carotene; beta-Zeacarotene; gamma-Carotene; Abscisate; Zeaxanthin; Antheraxanthin; Astaxanthin; Canthaxanthin; Capsanthin; Capsorubin; delta-Carotene; Zeinoxanthin; beta-Cryptoxanthin; Echinenone; Lutein; Neoxanthin; Neurosporaxanthin; Torulene; Violaxanthin; Strigol; Phaseic acid; 9'-cis-Neoxanthin; 9-cis-Violaxanthin; Xanthoxin; Xanthoxic acid; Abscisic aldehyde; Abscisic alcohol; 8'-Hydroxyabscisate; 9,9'-dicis-zeta-Carotene; 7,9,7',9'-tetracis-Lycopene; 1'-Hydroxy-gamma-carotene; 1'-Hydroxytorulene; 1'-Hydroxy-gamma-carotene glucoside; 1'-Hydroxy-gamma-carotene glucoside ester; 3,4-Dehydrolycopene; 3,4-Dehydrorhodopin; Anhydrorhodovibrin; Rhodovibrin; Hydroxyspirilloxanthin; Spirilloxanthin; 2-Ketospirilloxanthin; 2,2'-Diketospirilloxanthin; 3,4-Dihydroanhydrorhodovibrin; 3',4'-Dihydrorhodovibrin; 3,4,3',4'-Tetrahydrospirilloxanthin; Chloroxanthin; 3,4-Dihydrospheroidene; Demethylspheroidene; Spheroidene; Hydroxyspheroidene; Spheroidenone; Hydroxyspheroidenone; Chlorobactene; Hydroxychlorobactene; Hydroxychlorobactene glucoside; Hydroxychlorobactene glucoside ester; (2'S)-Deoxymyxol 2'-(2,4-di-O-methyl-alpha-L-fucoside); (3R,2'S)-Myxol 2'-(2,4-di-O-methyl-alpha-L-fucoside); (2'S)-Deoxymyxol 2'-alpha-L-fucoside; (3R,2'S)-Myxol 2'-alpha-L-fucoside; (3S,2'S)-4-Ketomyxol 2'-alpha-L-fucoside; Isorenieratene; 3'-Hydroxyechinenone; 3-Hydroxyechinenone; Phoenicoxanthin; Adonixanthin; Zeaxanthin diglucoside; Abscisic acid glucose ester; Dihydrophaseic acid; alpha-Cryptoxanthin; Thermocryptoxanthin; Thermozeaxanthin; Thermobiszeaxanthin; 4,4'-Diapophytoene; 4,4'-Diaponeurosporene; 4,4'-Diaponeurosporenic acid; Glucosyl-4,4'-diaponeurosporenoate; Staphyloxanthin; Rhodopinal; Rhodopinal glucoside; (2S,2'S)-Oscillol; (2S,2'S)-Oscillol 2,2'-di(alpha-L-fucoside); epsilon-Carotene; R.g.-Keto I; R.g.-Keto III; Thiothece-474; Okenone; Caloxanthin; Nostoxanthin; 7,8-Dihydro-beta-carotene; beta-Isorenieratene; Astaxanthin diester; Strigolactone ABC-rings; 5-Deoxystrigol; 7,9,9'-tricis-Neurosporene; 9,15,9'-tricis-zeta-Carotene; 15,9'-dicis-Phytofluene; 1-Hydroxy-1,2-dihydrolycopene; 4,4'-Diapolycopene; 4,4'-Diapolycopenedial; 4'-Apo-beta,psi-caroten-4'-al; 9-cis-beta-Carotene; 9-cis-10'-Apo-beta-carotenal; Carlactone; 4,4'-Diapolycopene-4,4'-dioate; Dihydroisopentenyldehydrorhodopin; Isopentenyldehydrorhodopin; Dihydrobisanhydrobacterioruberin; 1'-Hydroxy-1',2'-dihydro-beta,psi-caroten-4'-one; Bisanhydrobacterioruberin; Monoanhydrobacterioruberin; Bacterioruberin

[Related pathways]
- Terpenoid backbone biosynthesis
